# Mismatch repair - Pseudomonas veronii
KEGG pathway pvr03430
Organism: Pseudomonas veronii (Prokaryotes > Bacteria > other Gammaproteobacteria > Pseudomonas)
Projected from a reference pathway through KEGG orthologs, so not all of it need apply to this organism.
Class: Genetic Information Processing > Replication and repair

DNA mismatch repair (MMR) is a highly conserved biological pathway that plays a key role in maintaining genomic stability. MMR corrects DNA mismatches generated during DNA replication, thereby preventing mutations from becoming permanent in dividing cells. MMR also suppresses homologous recombination and was recently shown to play a role in DNA damage signaling. Defects in MMR are associated with genome-wide instability, predisposition to certain types of cancer including HNPCC, resistance to certain chemotherapeutic agents, and abnormalities in meiosis and sterility in mammalian systems. The Escherichia coli MMR pathway has been extensively studied and is well characterized. In E. coli, the mismatch-activated MutS-MutL-ATP complex licenses MutH to incise the nearest unmethylated GATC sequence. UvrD and an exonuclease generate a gap. This gap is filled by pol III and DNA ligase. The GATC sites are then methylated by Dam. Several human MMR proteins have been identified based on their homology to E. coli MMR proteins. These include human homologs of MutS and MutL. Although E. coli MutS and MutL proteins are homodimers, human MutS and MutL homologs are heterodimers. The role of hemimethylated dGATC sites as a signal for strand discrimination is not conserved from E. coli to human. Human MMR is presumed to be nick-directed in vivo, and is thought to discriminate daughter and template strands using a strand-specific nick.

Genes:
- PverR02_06075: DNA mismatch repair protein MutS [K03555]
- PverR02_02620: DNA mismatch repair protein MutL [K03572]
- PverR02_31100: DNA helicase II [K03657; EC 5.6.2.4]
- PverR02_25040: exodeoxyribonuclease I [K01141; EC 3.1.11.1]
- PverR02_25560: exodeoxyribonuclease VII large subunit [K03601; EC 3.1.11.6]
- PverR02_28045: exodeoxyribonuclease VII small subunit [K03602; EC 3.1.11.6]
- PverR02_25340: single-stranded-DNA-specific exonuclease RecJ [K07462; EC 3.1.-.-]
- PverR02_11290: single-stranded DNA-binding protein [K03111]
- PverR02_28185: single-stranded DNA-binding protein [K03111]
- PverR02_06655: DNA polymerase III subunit alpha [K02337; EC 2.7.7.7]
- PverR02_00010: DNA polymerase III subunit beta [K02338; EC 2.7.7.7]
- PverR02_23265: hypothetical protein [K02343; EC 2.7.7.7]
- PverR02_27705: DNA polymerase III subunit delta [K02340; EC 2.7.7.7]
- PverR02_23865: DNA polymerase III subunit delta' [K02341; EC 2.7.7.7]
- PverR02_18065: DNA polymerase III subunit epsilon [K02342; EC 2.7.7.7]
- PverR02_27560: DNA polymerase III subunit epsilon [K02342; EC 2.7.7.7]
- PverR02_28895: DNA polymerase III subunit epsilon [K02342; EC 2.7.7.7]
- PverR02_05535: DNA polymerase III subunit chi [K02339; EC 2.7.7.7]
- PverR02_23310: DNA ligase (NAD(+)) LigA [K01972; EC 6.5.1.2]
- PverR02_29285: DNA ligase B [K01972; EC 6.5.1.2]
